Type VI secretion system in Flavobacterium johnsoniae UW101 ATCC 17061

Genome GCF_000016645.1 (Bacteroidota); 5 of 25 orthologous groups present.

- TssI, Type VI secretion system spike component VgrG/TssI (COG3501): FJOH_RS09310 (WP_012023872.1, 619 aa), FJOH_RS16695 (WP_012025206.1, 618 aa), FJOH_RS16905 (WP_012025245.1, 602 aa), FJOH_RS20345 (WP_044048453.1, 603 aa), FJOH_RS20770 (WP_012025991.1, 602 aa)
- TssK, Type VI secretion system baseplate component TssK/ImpJ/VasE (COG3522): FJOH_RS16950 (WP_012025254.1, 389 aa)
- TssN, Type VI secretion system transmembrane protein TssN (COG6047): FJOH_RS11760 (WP_012024325.1, 332 aa), FJOH_RS16990 (WP_012025262.1, 323 aa)
- TssO, Type VI secretion system transmembrane protein TssO (COG6048): FJOH_RS16945 (WP_012025253.1, 170 aa)
- PAAR, Type VI secretion system tip component, contains N-terminal Pro-Ala-Ala-Arg (PAAR) domain (COG4104): FJOH_RS16375 (WP_012025142.1, 96 aa)
Not found in this genome: TssA (COG3515), TssB (COG3516), TssC (COG3517), TssD (COG3157), TssE (COG3518), TssF (COG3519), TssG (COG3520), TssJ (COG3521), TssL (COG3455), TssM (COG3523), Fha1 (COG3456), TagF (COG3913), TagJ (COG4455), TagO (COG6040), Tai4 (COG6045), Tsi6 (COG6042), Tsi6 (COG6043), TsiV (COG6046), Tae4 (COG6044), VasL (COG6041)
